Lanosterol biosynthesis in Ceratobasidium theobromae

Class: Terpene metabolism. Proteins placed by automatic annotation (unreviewed entries).

Sub-pathway: lanosterol from farnesyl diphosphate
Step 2 of 3: squalene monooxygenase (EC 1.14.14.17). Genes: CTheo_4009 (A0A5N5QL95), CTheo_4011 (A0A5N5QLK0)
  squalene + reduced [NADPH--hemoprotein reductase] + O2 = (S)-2,3-epoxysqualene + oxidized [NADPH--hemoprotein reductase] + H2O + H(+) [RHEA:25282]
